Protoporphyrin-IX biosynthesis in Sphingopyxis flava

Class: Porphyrin-containing compound metabolism. Proteins placed by automatic annotation (unreviewed entries).

Sub-pathway: 5-aminolevulinate from glycine
Step 1 of 1: 5-aminolevulinate synthase (EC 2.3.1.37). Genes: SAMN06295937_100962 (A0A1T5C9N1)
  succinyl-CoA + glycine + H(+) = 5-aminolevulinate + CO2 + CoA [RHEA:12921]

Sub-pathway: coproporphyrinogen-III from 5-aminolevulinate
Step 1 of 4: porphobilinogen synthase (EC 4.2.1.24). Genes: SAMN06295937_100894 (A0A1T5C1A6)
  2 5-aminolevulinate = porphobilinogen + 2 H2O + H(+) [RHEA:24064]
Step 2 of 4: hydroxymethylbilane synthase (EC 2.5.1.61). Genes: hemC (SAMN06295937_1005171, A0A1T5B5E2)
  4 porphobilinogen + H2O = hydroxymethylbilane + 4 NH4(+) [RHEA:13185]
Step 4 of 4: uroporphyrinogen decarboxylase (EC 4.1.1.37). Genes: hemE (SAMN06295937_1005202, A0A1T5B7C2)
  uroporphyrinogen III + 4 H(+) = coproporphyrinogen III + 4 CO2 [RHEA:19865]

Sub-pathway: protoporphyrinogen-IX from coproporphyrinogen-III (AdoMet route)
Step 1 of 1: coproporphyrinogen dehydrogenase (EC 1.3.98.3). Genes: SAMN06295937_103611 (A0A1T5FI33)
  coproporphyrinogen III + 2 S-adenosyl-L-methionine = protoporphyrinogen IX + 2 5'-deoxyadenosine + 2 L-methionine + 2 CO2 [RHEA:15425]

Sub-pathway: protoporphyrin-IX from protoporphyrinogen-IX
Step 1 of 1. Genes: SAMN06295937_1005201 (A0A1T5B679)
  protoporphyrinogen IX + 3 A = protoporphyrin IX + 3 AH2 [RHEA:62000]
